Lipopolysaccharide biosynthesis in Arenimonas oryziterrae DSM 21050 = YC6267

Class: Bacterial outer membrane biogenesis. Proteins placed by automatic annotation (unreviewed entries).

Member: 3-deoxy-8-phosphooctulonate synthase (EC 2.5.1.55). Genes: kdsA (N789_02040, A0A091AWZ3)
  D-arabinose 5-phosphate + phosphoenolpyruvate + H2O = 3-deoxy-alpha-D-manno-2-octulosonate-8-phosphate + phosphate [RHEA:14053]
